A KEGG organism pathway
Organism: Puma concolor (puma) (Eukaryotes > Animals > Mammals > Carnivora)
Derived from the reference map by orthology, which does not show that the pathway is active here.

Reaction sequence 1
1. Uracil <=> 5,6-Dihydrouracil. 5,6-Dihydrouracil + NADP+ <=> Uracil + NADPH + H+ (R00978, EC 1.3.1.2). Catalysed by dihydropyrimidine dehydrogenase (NADP+): DPYD (112872134).
2. 5,6-Dihydrouracil <=> 3-Ureidopropionate. 5,6-Dihydrouracil + H2O <=> 3-Ureidopropionate (R02269, EC 3.5.2.2). Catalysed by dihydropyrimidinase: DPYS (112859287).
3. 3-Ureidopropionate => beta-Alanine. 3-Ureidopropionate + H2O <=> beta-Alanine + CO2 + Ammonia (R00905, EC 3.5.1.6). Catalysed by beta-ureidopropionase: UPB1 (112870512).
4. New starting compound: Thymine <=> (R)-5,6-Dihydrothymine. (R)-5,6-Dihydrothymine + NADP+ <=> Thymine + NADPH + H+ (R01415, EC 1.3.1.2). Catalysed by dihydropyrimidine dehydrogenase (NADP+): DPYD.
5. (R)-5,6-Dihydrothymine <=> (R)-3-Ureidoisobutyrate. (R)-5,6-Dihydrothymine + H2O <=> (R)-3-Ureidoisobutyrate (R03055, EC 3.5.2.2). Catalysed by dihydropyrimidinase: DPYS.
6. (R)-3-Ureidoisobutyrate => (R)-3-Amino-2-methylpropanoate. (R)-3-Ureidoisobutyrate + H2O <=> (R)-3-Amino-2-methylpropanoate + CO2 + Ammonia (R04666, EC 3.5.1.6). Catalysed by beta-ureidopropionase: UPB1.

Reaction sequence 2
1. UDP => dUDP. dUDP + Thioredoxin disulfide + H2O <=> Thioredoxin + UDP (R02018, EC 1.17.4.1). Catalysed by ribonucleoside-diphosphate reductase subunit M1: RRM1 (112866168); ribonucleoside-diphosphate reductase subunit M2: RRM2 (112864212), RRM2B (112859476).
2. dUDP <=> dUTP. ATP + dUDP <=> ADP + dUTP (R02331, EC 2.7.4.6). Catalysed by nucleoside-diphosphate kinase: NME7 (112863111), NME6 (112852573), 112853670, NME4 (112859988); adenylate/nucleoside-diphosphate kinase: AK9 (112862681).
3. dUTP => dUMP. dUTP + H2O <=> dUMP + Diphosphate (R02100, EC 3.6.1.23). Catalysed by dUTP diphosphatase: DUT (112855381).
4. dUMP => dTMP. dUMP + 5,10-Methylenetetrahydrofolate <=> Dihydrofolate + dTMP (R02101, EC 2.1.1.45). Catalysed by thymidylate synthase: TYMS (112868301).
5. dTMP => dTDP. ATP + dTMP <=> ADP + dTDP (R02094, EC 2.7.4.9). Catalysed by dTMP kinase: DTYMK (112871942).
6. dTDP <=> dTTP. ATP + dTDP <=> ADP + dTTP (R02093, EC 2.7.4.6). Catalysed by nucleoside-diphosphate kinase: NME7, NME6, 112853670, NME4; adenylate/nucleoside-diphosphate kinase: AK9.

Reaction sequence 3
1. UMP <=> UDP. ATP + UMP <=> ADP + UDP (R00158, EC 2.7.4.14). Catalysed by UMP-CMP kinase: CMPK1 (112863597); UMP-CMP kinase 2, mitochondrial: CMPK2 (112864382).
2. UDP <=> UTP. ATP + UDP <=> ADP + UTP (R00156, EC 2.7.4.6). Catalysed by nucleoside-diphosphate kinase: NME7, NME6, 112853670, NME4; adenylate/nucleoside-diphosphate kinase: AK9.
3. UTP => CTP. ATP + UTP + Ammonia <=> ADP + Orthophosphate + CTP (R00571, EC 6.3.4.2). Catalysed by CTP synthase: CTPS1 (112863275), CTPS2 (112871579). Alternatively: ATP + UTP + L-Glutamine + H2O <=> ADP + Orthophosphate + CTP + L-Glutamate (R00573, EC 6.3.4.2). Catalysed by CTP synthase: CTPS1, CTPS2.
4. CTP <=> CDP. ATP + CDP <=> ADP + CTP (R00570, EC 2.7.4.6). Catalysed by nucleoside-diphosphate kinase: NME7, NME6, 112853670, NME4; adenylate/nucleoside-diphosphate kinase: AK9.

Reaction sequence 4
1. ADP => dADP. dADP + Thioredoxin disulfide + H2O <=> Thioredoxin + ADP (R02017, EC 1.17.4.1). Catalysed by ribonucleoside-diphosphate reductase subunit M1: RRM1; ribonucleoside-diphosphate reductase subunit M2: RRM2, RRM2B.
2. dADP => dATP. ATP + dADP <=> ADP + dATP (R01137, EC 2.7.4.6). Catalysed by nucleoside-diphosphate kinase: NME7, NME6, 112853670, NME4; adenylate/nucleoside-diphosphate kinase: AK9.
3. New starting compound: GDP => dGDP. dGDP + Thioredoxin disulfide + H2O <=> GDP + Thioredoxin (R02019, EC 1.17.4.1). Catalysed by ribonucleoside-diphosphate reductase subunit M1: RRM1; ribonucleoside-diphosphate reductase subunit M2: RRM2, RRM2B.
4. dGDP => dGTP. ATP + dGDP <=> ADP + dGTP (R01857, EC 2.7.4.6). Catalysed by nucleoside-diphosphate kinase: NME7, NME6, 112853670, NME4; adenylate/nucleoside-diphosphate kinase: AK9.
5. New starting compound: CDP => dCDP. dCDP + Thioredoxin disulfide + H2O <=> Thioredoxin + CDP (R02024, EC 1.17.4.1). Catalysed by ribonucleoside-diphosphate reductase subunit M1: RRM1; ribonucleoside-diphosphate reductase subunit M2: RRM2, RRM2B.
6. dCDP <=> dCTP. ATP + dCDP <=> ADP + dCTP (R02326, EC 2.7.4.6). Catalysed by nucleoside-diphosphate kinase: NME7, NME6, 112853670, NME4; adenylate/nucleoside-diphosphate kinase: AK9.
7. New starting compound: UDP => dUDP. Reaction R02018 (RRM1, RRM2, RRM2B), as in step 1 of reaction sequence 2.
8. dUDP <=> dUTP. Reaction R02331 (NME7, NME6, 112853670, NME4, AK9), as in step 2 of reaction sequence 2.

Reaction sequence 5
1. L-Glutamine => Carbamoyl phosphate. 2 ATP + L-Glutamine + HCO3- + H2O <=> 2 ADP + Orthophosphate + L-Glutamate + Carbamoyl phosphate (R00575, EC 6.3.5.5). Catalysed by carbamoyl-phosphate synthase / aspartate carbamoyltransferase / dihydroorotase: CAD (112864353).
2. Carbamoyl phosphate => N-Carbamoyl-L-aspartate. Carbamoyl phosphate + L-Aspartate <=> Orthophosphate + N-Carbamoyl-L-aspartate (R01397, EC 2.1.3.2). Catalysed by carbamoyl-phosphate synthase / aspartate carbamoyltransferase / dihydroorotase: CAD.
3. N-Carbamoyl-L-aspartate <=> (S)-Dihydroorotate. (S)-Dihydroorotate + H2O <=> N-Carbamoyl-L-aspartate (R01993, EC 3.5.2.3). Catalysed by carbamoyl-phosphate synthase / aspartate carbamoyltransferase / dihydroorotase: CAD.
4. (S)-Dihydroorotate <=> Orotate. (S)-Dihydroorotate + Quinone <=> Orotate + Hydroquinone (R01868, EC 1.3.5.2). Catalysed by dihydroorotate dehydrogenase: DHODH (112857428).
5. Orotate + 5-Phospho-alpha-D-ribose 1-diphosphate <=> Orotidine 5'-phosphate. Orotidine 5'-phosphate + Diphosphate <=> Orotate + 5-Phospho-alpha-D-ribose 1-diphosphate (R01870, EC 2.4.2.10). Catalysed by uridine monophosphate synthetase: UMPS (112849885).
6. Orotidine 5'-phosphate => UMP. Orotidine 5'-phosphate <=> UMP + CO2 (R00965, EC 4.1.1.23). Catalysed by uridine monophosphate synthetase: UMPS.

Further reactions
- UMP => Uridine. UMP + H2O <=> Uridine + Orthophosphate (R00963, EC 3.1.3.5). Catalysed by 5'-nucleotidase: NT5M (112857134), NT5C1B (112864026), NT5DC4 (112864160), NT5C (112864566), NT5C1A (112848423), NT5C2 (112854432); 5'-nucleotidase: NT5E (112862720).
- Uridine => UMP. ATP + Uridine <=> ADP + UMP (R00964, EC 2.7.1.48). Catalysed by uridine kinase: UCK1 (112849778), UCKL1 (112869020), UCK2 (112864771).
- Uridine => UMP. UTP + Uridine <=> UDP + UMP (R00967). Catalysed by uridine kinase: UCK1, UCKL1, UCK2.
- Uridine => UMP. GTP + Uridine <=> GDP + UMP (R00968, EC 2.7.1.48). Catalysed by uridine kinase: UCK1, UCKL1, UCK2.
- Uridine => UMP. ITP + Uridine <=> IDP + UMP (R00970). Catalysed by uridine kinase: UCK1, UCKL1, UCK2.
- Uridine <=> Uracil. Uridine + Orthophosphate <=> Uracil + alpha-D-Ribose 1-phosphate (R01876, EC 2.4.2.3). Catalysed by uridine phosphorylase: UPP1 (112860043).
- Uridine => UMP. dGTP + Uridine <=> dGDP + UMP (R01880). Catalysed by uridine kinase: UCK1, UCKL1, UCK2.
- Uridine => UMP. dTTP + Uridine <=> dTDP + UMP (R02097). Catalysed by uridine kinase: UCK1, UCKL1, UCK2.
- Uridine => UMP. dCTP + Uridine <=> dCDP + UMP (R02327). Catalysed by uridine kinase: UCK1, UCKL1, UCK2.
- Uridine => UMP. dUTP + Uridine <=> dUDP + UMP (R02332). Catalysed by uridine kinase: UCK1, UCKL1, UCK2.
- UDP => UMP. UDP + H2O <=> UMP + Orthophosphate (R00155, EC 3.6.1.5, 3.6.1.6). Catalysed by apyrase: ENTPD3 (112850063), ENTPD1 (112854532), ENTPD8 (112860798); ectonucleoside triphosphate diphosphohydrolase 5/6: ENTPD6 (112868782), ENTPD5 (112856017); ectonucleoside triphosphate diphosphohydrolase 4: ENTPD4 (112869965).
- dUMP => dUDP. ATP + dUMP <=> ADP + dUDP (R02098, EC 2.7.4.9). Catalysed by dTMP kinase: DTYMK.
- dUMP => Deoxyuridine. dUMP + H2O <=> Deoxyuridine + Orthophosphate (R02102, EC 3.1.3.5, 3.1.3.89). Catalysed by 5'-nucleotidase: NT5M, NT5C1B, NT5DC4, NT5C, NT5C1A, NT5C2; 5'-deoxynucleotidase: HDDC2 (112862351); 5'-nucleotidase: NT5E.
- Deoxyuridine => dUMP. ATP + Deoxyuridine <=> ADP + dUMP (R02099, EC 2.7.1.21). Catalysed by thymidine kinase: TK2 (112857207), TK1 (112864533).
- Deoxyuridine <=> Uracil. Deoxyuridine + Orthophosphate <=> Uracil + 2-Deoxy-D-ribose 1-phosphate (R02484, EC 2.4.2.3). Catalysed by uridine phosphorylase: UPP1.
- dTMP => Thymidine. dTMP + H2O <=> Thymidine + Orthophosphate (R01569, EC 3.1.3.5, 3.1.3.89). Catalysed by 5'-nucleotidase: NT5M, NT5C1B, NT5DC4, NT5C, NT5C1A, NT5C2; 5'-deoxynucleotidase: HDDC2; 5'-nucleotidase: NT5E.
- Thymidine => dTMP. ATP + Thymidine <=> ADP + dTMP (R01567, EC 2.7.1.21). Catalysed by thymidine kinase: TK2, TK1.
- dTDP => dTMP. dTDP + H2O <=> dTMP + Orthophosphate (R02092, EC 3.6.1.5). Catalysed by apyrase: ENTPD3, ENTPD1, ENTPD8.
- dTTP => dTDP. dTTP + H2O <=> dTDP + Orthophosphate (R02095, EC 3.6.1.5). Catalysed by apyrase: ENTPD3, ENTPD1, ENTPD8.
- dTTP => dTMP. dTTP + H2O <=> dTMP + Diphosphate (R11323, EC 3.6.1.9). Catalysed by ectonucleotide pyrophosphatase/phosphodiesterase family member 1/3: ENPP3 (112862010), ENPP1 (112862636).
- UTP => UDP. UTP + H2O <=> UDP + Orthophosphate (R00159, EC 3.6.1.5). Catalysed by apyrase: ENTPD3, ENTPD1, ENTPD8.
- UTP => UMP. UTP + H2O <=> UMP + Diphosphate (R00662, EC 3.6.1.9). Catalysed by ectonucleotide pyrophosphatase/phosphodiesterase family member 1/3: ENPP3, ENPP1.
- CTP => CMP. CTP + H2O <=> CMP + Diphosphate (R00515, EC 3.6.1.9). Catalysed by ectonucleotide pyrophosphatase/phosphodiesterase family member 1/3: ENPP3, ENPP1.
- Cytidine => CMP. ATP + Cytidine <=> ADP + CMP (R00513, EC 2.7.1.48). Catalysed by uridine kinase: UCK1, UCKL1, UCK2.
- CMP => Cytidine. CMP + H2O <=> Cytidine + Orthophosphate (R00511, EC 3.1.3.5, 3.1.3.91). Catalysed by 5'-nucleotidase: NT5M, NT5C1B, NT5DC4, NT5C, NT5C1A, NT5C2; 5'-nucleotidase: NT5E; 7-methylguanosine nucleotidase: NT5C3B (112854062), NT5C3A (112866807).
- Cytidine => CMP. UTP + Cytidine <=> UDP + CMP (R00516). Catalysed by uridine kinase: UCK1, UCKL1, UCK2.
- CMP <=> CDP. ATP + CMP <=> ADP + CDP (R00512, EC 2.7.4.14). Catalysed by UMP-CMP kinase: CMPK1; UMP-CMP kinase 2, mitochondrial: CMPK2.
- CDP => CMP. CDP + H2O <=> CMP + Orthophosphate (R00514, EC 3.6.1.5). Catalysed by apyrase: ENTPD3, ENTPD1, ENTPD8.
- dCTP => dCMP. dCTP + H2O <=> dCMP + Diphosphate (R01668, EC 3.6.1.12). Catalysed by dCTP diphosphatase: DCTPP1 (112857343).
- dCMP => dUMP. dCMP + H2O <=> dUMP + Ammonia (R01663, EC 3.5.4.12). Catalysed by dCMP deaminase: DCTD (112869988).
- dCMP => Deoxycytidine. dCMP + H2O <=> Deoxycytidine + Orthophosphate (R01664, EC 3.1.3.5, 3.1.3.89). Catalysed by 5'-nucleotidase: NT5M, NT5C1B, NT5DC4, NT5C, NT5C1A, NT5C2; 5'-deoxynucleotidase: HDDC2; 5'-nucleotidase: NT5E.
- Deoxycytidine => dCMP. ATP + Deoxycytidine <=> ADP + dCMP (R01666, EC 2.7.1.74). Catalysed by deoxycitidine/deoxyadenosine/deoxyguanosine kinase: DCK (112858516).
- dCMP <=> dCDP. ATP + dCMP <=> ADP + dCDP (R01665, EC 2.7.4.14). Catalysed by UMP-CMP kinase: CMPK1; UMP-CMP kinase 2, mitochondrial: CMPK2.
- 2'-Deoxy-5-hydroxymethylcytidine-5'-diphosphate => 2'-Deoxy-5-hydroxymethylcytidine-5'-triphosphate. 2'-Deoxy-5-hydroxymethylcytidine-5'-diphosphate + ATP <=> 2'-Deoxy-5-hydroxymethylcytidine-5'-triphosphate + ADP (R00139, EC 2.7.4.6). Catalysed by nucleoside-diphosphate kinase: NME7, NME6, 112853670, NME4.
- Cytidine => CMP. GTP + Cytidine <=> GDP + CMP (R00517, EC 2.7.1.48). Catalysed by uridine kinase: UCK1, UCKL1, UCK2.
- Cytidine => CMP. dATP + Cytidine <=> dADP + CMP (R01548). Catalysed by uridine kinase: UCK1, UCKL1, UCK2.
- Cytidine => CMP. dGTP + Cytidine <=> dGDP + CMP (R02091). Catalysed by uridine kinase: UCK1, UCKL1, UCK2.
- Cytidine => CMP. dCTP + Cytidine <=> dCDP + CMP (R02371). Catalysed by uridine kinase: UCK1, UCKL1, UCK2.
- Cytidine => CMP. dUTP + Cytidine <=> dUDP + CMP (R02372). Catalysed by uridine kinase: UCK1, UCKL1, UCK2.
- CTP => CDP. CTP + H2O <=> CDP + Orthophosphate (R00569, EC 3.6.1.5). Catalysed by apyrase: ENTPD3, ENTPD1, ENTPD8.
- P1,P4-Bis(5'-uridyl) tetraphosphate => UTP. P1,P4-Bis(5'-uridyl) tetraphosphate + H2O <=> UTP + UMP (R00969, EC 3.6.1.17). Catalysed by bis(5'-nucleosidyl)-tetraphosphatase: NUDT2 (112871761).

Compounds on the reference map, across all species
UDP; DNA; RNA; CMP; CTP; L-Glutamine; UTP; Urea; beta-Alanine; UMP; Uracil; CDP; 5-Phospho-alpha-D-ribose 1-diphosphate; Carbamoyl phosphate; Thymine; Thymidine; 3-Oxopropanoate; dCMP; Orotate; Uridine; (S)-Dihydroorotate; dTDP; dTMP; dUMP; Cytosine; Malonate; 5,6-Dihydrouracil; N-Carbamoyl-L-aspartate; dCTP; dTTP; dUTP; Cytidine; Deoxyuridine; 2-Deoxy-D-ribose 1-phosphate; dCDP; Barbiturate; Deoxycytidine; 3',5'-Cyclic CMP; 3-Hydroxypropanoate; Orotidine 5'-phosphate; Pseudouridine 5'-phosphate; (R)-3-Amino-2-methylpropanoate; dUDP; 3'-UMP; Carbamate; Pseudouridine; Methylmalonate; 2',3'-Cyclic CMP; 2',3'-Cyclic UMP; 5-Methylcytosine; 3-Ureidopropionate; 5-Hydroxymethyldeoxycytidylate; 5-Methylbarbiturate; 3'-CMP; P1,P4-Bis(5'-uridyl) tetraphosphate; 2'-Deoxy-5-hydroxymethylcytidine-5'-diphosphate; 2'-Deoxy-5-hydroxymethylcytidine-5'-triphosphate; 3-Oxo-3-ureidopropanoate; (Z)-3-Ureidoacrylate peracid; (Z)-3-Peroxyaminoacrylate; Aminoacrylate; Ureidoacrylate; 3-Oxo-3-ureidoisobutyrate; (R)-5,6-Dihydrothymine; (R)-3-Ureidoisobutyrate; 3',5'-Cyclic UMP

This pathway is Pyrimidine metabolism - Puma concolor (puma).
KEGG pathway pcoo00240
Class: Metabolism > Nucleotide metabolism

Modules complete in this genome
- Pyrimidine degradation, uracil => beta-alanine, thymine => 3-aminoisobutanoate (M00046)
- Pyrimidine ribonucleotide biosynthesis, UMP => UDP/UTP,CDP/CTP (M00052)
- Deoxyribonucleotide biosynthesis, ADP/GDP/CDP/UDP => dATP/dGTP/dCTP/dUTP (M00053)
- Pyrimidine deoxyribonucleotide biosynthesis, UDP => dTTP (M00938)

Related pathways
- Pentose phosphate pathway; Arginine biosynthesis; Alanine, aspartate and glutamate metabolism; Valine, leucine and isoleucine degradation; beta-Alanine metabolism
